L-arabinose degradation via L-ribulose in Micromonospora jinlongensis

Class: Carbohydrate degradation. Proteins placed by automatic annotation (unreviewed entries).

Sub-pathway: D-xylulose 5-phosphate from L-arabinose (bacterial route)
Step 1 of 3: L-arabinose isomerase (EC 5.3.1.4). Genes: araA (HNR22_005709, A0A7Y9X7Q6)
  beta-L-arabinopyranose = L-ribulose [RHEA:14821]
Step 2 of 3: ribulokinase (EC 2.7.1.16). Genes: araB (HNR22_005703, A0A7Y9X6B9)
  D-ribulose + ATP = D-ribulose 5-phosphate + ADP + H(+) [RHEA:17601]
  L-ribulose + ATP = L-ribulose 5-phosphate + ADP + H(+) [RHEA:22072]
